Protein lipoylation via endogenous pathway in Fusarium flagelliforme

Class: Protein modification. Proteins placed by automatic annotation (unreviewed entries).

Sub-pathway: protein N(6)-(lipoyl)lysine from octanoyl-[acyl-carrier-protein]
Step 2 of 2: lipoyl synthase (EC 2.8.1.8). Genes: FIE12Z_9238 (A0A395MF79)
  [[Fe-S] cluster scaffold protein carrying a second [4Fe-4S](2+) cluster] + N(6)-octanoyl-L-lysyl-[protein] + 2 oxidized [2Fe-2S]-[ferredoxin] + 2 S-adenosyl-L-methionine + 4 H(+) = [[Fe-S] cluster scaffold protein] + N(6)-[(R)-dihydrolipoyl]-L-lysyl-[protein] + 4 Fe(3+) + 2 hydrogen sulfide + 2 5'-deoxyadenosine + 2 L-methionine + 2 reduced [2Fe-2S]-[ferredoxin] [RHEA:16585]

Not placed at a step:
Other members. Genes: FIE12Z_4662 (A0A395MV75)
